Homologous recombination - Halorussus gelatinilyticus
KEGG pathway haxz03440
Organism: Halorussus gelatinilyticus (Prokaryotes > Archaea > Methanobacteriota > Halorussus)
Derived from the reference map by orthology, which does not show that the pathway is active here.
Class: Genetic Information Processing > Replication and repair

Homologous recombination (HR) is essential for the accurate repair of DNA double-strand breaks (DSBs), potentially lethal lesions. HR takes place in the late S-G2 phase of the cell cycle and involves the generation of a single-stranded region of DNA, followed by strand invasion, formation of a Holliday junction, DNA synthesis using the intact strand as a template, branch migration and resolution. It is investigated that RecA/Rad51 family proteins play a central role. The breast cancer susceptibility protein Brca2 and the RecQ helicase BLM (Bloom syndrome mutated) are tumor suppressors that maintain genome integrity, at least in part, through HR.

Genes
- M0R88_06570: DHH family phosphoesterase [K07462; EC 3.1.-.-]
- M0R88_08525: single-stranded DNA binding protein [K07466]
